A KEGG organism pathway
Organism: Phenylobacterium sp. NIBR 498073 (Prokaryotes > Bacteria > Alphaproteobacteria > Phenylobacterium)
The steps and any description are KEGG's general ones. This genome's genes are matched to them by orthology.
Only part of this genome's gene assignments is listed here.

Interactions and regulation (reference wiring, genes placed by orthology)
  Potassium cation is linked to O4N75_05615 [envZ] (relation type not given).
  fixJ induces expression of O4N75_12105 [fixK].

Genes
  ccoN (O4N75_12150): cytochrome c oxidase cbb3-type subunit I [K00404; EC 7.1.1.9]
  ccoO (O4N75_12145): cytochrome c oxidase cbb3-type subunit II [K00405]
  ccoP (O4N75_12135): cytochrome c oxidase cbb3-type subunit III [K00406]
  petA (O4N75_05500): ubiquinol-cytochrome c reductase iron-sulfur subunit [K00411; EC 7.1.1.8]
  cydB (O4N75_08860): cytochrome bd ubiquinol oxidase subunit II [K00426; EC 7.1.1.7]
  O4N75_03790: acetyl-CoA C-acetyltransferase [K00626; EC 2.3.1.9]
  O4N75_07880: acetyl-CoA C-acyltransferase [K00626; EC 2.3.1.9]
  O4N75_09070: thiolase domain-containing protein [K00626; EC 2.3.1.9]
  O4N75_16575: acetyl-CoA C-acetyltransferase [K00626; EC 2.3.1.9]
  O4N75_03700: alkaline phosphatase D family protein [K01113; EC 3.1.3.1]
  O4N75_09445: alkaline phosphatase D family protein [K01113; EC 3.1.3.1]
  glsA (O4N75_07455): glutaminase [K01425; EC 3.5.1.2]
  kdpA (O4N75_09900): potassium-transporting ATPase potassium-binding subunit [K01546]
  kdpB (O4N75_09895): potassium-transporting ATPase ATP-binding subunit [K01547; EC 7.2.2.6]
  kdpC (O4N75_09885): potassium-transporting ATPase KdpC subunit [K01548]
  glnA (O4N75_13455): glutamine synthetase [K01915; EC 6.3.1.2]
  O4N75_16230: SLBB domain-containing protein [K01991]
  O4N75_12445: COX15/CtaA family protein [K02259; EC 1.17.99.9]
  cpaB (O4N75_08670): pilus assembly protein CpaB [K02279]
  cpaB (O4N75_11585): pilus assembly protein CpaB [K02279]
  cpaB (O4N75_20065): pilus assembly protein CpaB [K02279]
  dnaA (O4N75_00005): chromosomal replication initiator protein [K02313]
  motA (O4N75_19550): chemotaxis protein MotA [K02556]
  rpoN (O4N75_02150): RNA polymerase sigma-54 factor [K03092]
  O4N75_01255: methyl-accepting chemotaxis protein [K03406]
  O4N75_13450: P-II family nitrogen regulator [K04751]
  uraH (O4N75_07290): 5-hydroxyisourate hydrolase [K07127; EC 3.5.2.17]
  O4N75_05615: ATP-binding protein [K07638; EC 2.7.13.3]
  phoB (O4N75_18805): two-component system, OmpR family, phosphate regulon response regulator PhoB [K07657]
  O4N75_08540: c-type cytochrome [K08738]
  O4N75_06890: HAMP domain-containing sensor histidine kinase [K11357; EC 2.7.13.3]
  mprF (O4N75_06025): phosphatidylglycerol lysyltransferase [K14205; EC 2.3.2.3]
  fixJ (O4N75_05925): two-component system, LuxR family, response regulator FixJ [K14987]
  fixJ (O4N75_10765): two-component system, LuxR family, response regulator FixJ [K14987]
  O4N75_12105: helix-turn-helix domain-containing protein [K15861]

This pathway is Two-component system - Phenylobacterium sp. NIBR 498073.
KEGG pathway phey02020
Class: Environmental Information Processing > Signal transduction
